Oxidative phosphorylation in Ignatzschineria indica

Class: Energy metabolism. Proteins placed by automatic annotation (unreviewed entries).

Member: cytochrome-c oxidase (EC 7.1.1.9). Genes: ccoN (DC082_02800, A0A2U2AMT6)
  4 Fe(II)-[cytochrome c] + O2 + 8 H(+)(in) = 4 Fe(III)-[cytochrome c] + 2 H2O + 4 H(+)(out) [RHEA:11436]
Other members. Genes: DC082_02785 (A0A2U2AMP1)
